# Lrrc56
Organism: Rattus norvegicus (translated from human by orthology)
Evidence: text mining, prediction, high-throughput screens or automatic expansion of pathway diagrams; not curated as such by hand
Identifier: Q4V8C9
Protein name: Leucine-rich repeat-containing protein 56

Text-mined or predicted regulation:
A6HC66 regulates transcription of Lrrc56 [PAZAR, DoRothEA confidence D; PMID 21447827]
Transcription factors without a cited paper, each regulates transcription of Lrrc56: A0A8I5ZMQ8, Egr1, Esr1, Foxp1, Tfap2c [PAZAR, DoRothEA confidence D]